A KEGG organism pathway
Organism: Nocardia iowensis (Prokaryotes > Bacteria > Actinomycetota > Nocardia)
Derived from the reference map by orthology, which does not show that the pathway is active here.

## Reactions
L-Tyrosine <=> 3-(4-Hydroxyphenyl)pyruvate. L-Tyrosine + 2-Oxoglutarate <=> 3-(4-Hydroxyphenyl)pyruvate + L-Glutamate (R00734, EC 2.6.1.1, 2.6.1.9). Catalysed by aspartate aminotransferase: KV110_23750; histidinol-phosphate aminotransferase: hisC (KV110_00980), cobC (KV110_11015), KV110_12225.
Prephenate => 3-(4-Hydroxyphenyl)pyruvate. Prephenate + NAD+ <=> 3-(4-Hydroxyphenyl)pyruvate + CO2 + NADH + H+ (R01728, EC 1.3.1.12). Catalysed by prephenate dehydrogenase: KV110_01070.

This pathway is Novobiocin biosynthesis - Nocardia iowensis.
KEGG pathway nie00401
Class: Metabolism > Biosynthesis of other secondary metabolites
